A KEGG organism pathway
Organism: Lates calcarifer (barramundi perch) (Eukaryotes > Animals > Fishes > other Teleostei)
The steps and any description are KEGG's general ones. This genome's genes are matched to them by orthology.

## Reaction sequence 1
1. Palmitoyl-CoA => 3-Dehydrosphinganine. Palmitoyl-CoA + L-Serine <=> 3-Dehydrosphinganine + CoA + CO2 (R01281, EC 2.3.1.50). Catalysed by serine palmitoyltransferase: sptlc3 (108877124), 108897935, sptlc2b (108898070), sptlc1 (108900720).
2. 3-Dehydrosphinganine => Sphinganine. Sphinganine + NADP+ <=> 3-Dehydrosphinganine + NADPH + H+ (R02978, EC 1.1.1.102). Catalysed by 3-dehydrosphinganine reductase: kdsr (108883440).
3. Sphinganine => Dihydroceramide. Acyl-CoA + Sphinganine <=> CoA + Dihydroceramide (R06517, EC 2.3.1.291, 2.3.1.297, 2.3.1.298, 2.3.1.299). Catalysed by sphingoid base N-stearoyltransferase: cers1 (108881342), 108888330; sphingoid base N-palmitoyltransferase: cers5 (108884121), 108886075, cers6 (108888662), 108889493; very-long-chain ceramide synthase: cers4a (108881327), 108883654, cers2b (108885907), cers2a (108888842); very-long-chain ceramide synthase / ultra-long-chain ceramide synthase: cers3b (108875121), cers3a (108894327).
4. Dihydroceramide => N-Acylsphingosine. Dihydroceramide + 2 Ferrocytochrome b5 + Oxygen + 2 H+ <=> N-Acylsphingosine + 2 Ferricytochrome b5 + 2 H2O (R06519, EC 1.14.19.17). Catalysed by sphingolipid 4-desaturase/C4-monooxygenase: degs2 (108888113), degs1 (108894847).
5. N-Acylsphingosine => Sphingosine. N-Acylsphingosine + H2O <=> Fatty acid + Sphingosine (R01494, EC 3.5.1.23). Catalysed by alkaline ceramidase: acer1 (108896108), acer2 (108896495); acid ceramidase: 108893070, 108902599; neutral ceramidase: asah2 (108886127).

## Reaction sequence 2
1. N-Acylsphingosine => Glucosylceramide. UDP-glucose + N-Acylsphingosine <=> UDP + Glucosylceramide (R01497, EC 2.4.1.80). Catalysed by ceramide glucosyltransferase: ugcg (108874619).
2. Glucosylceramide => Lactosylceramide. Glucosylceramide + UDP-alpha-D-galactose <=> Lactosylceramide + UDP (R03354, EC 2.4.1.274). Catalysed by beta-1,4-galactosyltransferase 6: b4galt6 (108900672); beta-1,4-galactosyltransferase 5: b4galt5 (108889482).

## Reaction sequence 3
1. Sphingosine => Sphingosine 1-phosphate. Sphingosine + ATP <=> Sphingosine 1-phosphate + ADP (R01926, EC 2.7.1.91). Catalysed by sphingosine kinase: 108875844, 108880994, 108881061, sphk2 (108885887).
2. Sphingosine 1-phosphate => Ethanolamine phosphate. Sphingosine 1-phosphate <=> Ethanolamine phosphate + Hexadecenal (R06516, EC 4.1.2.27). Catalysed by sphinganine-1-phosphate aldolase: sgpl1 (108886254).

## Reaction sequence 4
1. N-Acylsphingosine => Galactosylceramide. UDP-alpha-D-galactose + N-Acylsphingosine <=> UDP + Galactosylceramide (R01500, EC 2.4.1.47). Catalysed by ceramide galactosyltransferase: ugt8 (108896622).
2. Galactosylceramide => Sulfatide. 3'-Phosphoadenylyl sulfate + Galactosylceramide <=> Adenosine 3',5'-bisphosphate + Sulfatide (R04017, EC 2.8.2.11). Catalysed by galactosylceramide sulfotransferase: gal3st1a (108878599), gal3st1b (108879872), 108885461, 108886078, 108898619.
3. New starting compound: 1-Alkyl-2-acylglycerol => Galactosyl-1-alkyl-2-acylglycerol. 1-Alkyl-2-acylglycerol + UDP-alpha-D-galactose <=> Galactosyl-1-alkyl-2-acylglycerol + UDP (R10804, EC 2.4.1.47). Catalysed by ceramide galactosyltransferase: ugt8.
4. Galactosyl-1-alkyl-2-acylglycerol => Seminolipid. 3'-Phosphoadenylyl sulfate + Galactosyl-1-alkyl-2-acylglycerol <=> Adenosine 3',5'-bisphosphate + Seminolipid (R10805, EC 2.8.2.11). Catalysed by galactosylceramide sulfotransferase: gal3st1a, gal3st1b, 108885461, 108886078, 108898619.

## Further reactions
Dihydroceramide => Sphinganine. Dihydroceramide + H2O <=> Fatty acid + Sphinganine (R06518, EC 3.5.1.23). Catalysed by dihydroceramidase: acer3 (108893890); acid ceramidase: 108893070, 108902599; neutral ceramidase: asah2.
Sphinganine => Sphinganine 1-phosphate. ATP + Sphinganine <=> ADP + Sphinganine 1-phosphate (R02976, EC 2.7.1.91). Catalysed by sphingosine kinase: 108875844, 108880994, 108881061, sphk2.
Sphinganine 1-phosphate => Ethanolamine phosphate. Sphinganine 1-phosphate <=> Ethanolamine phosphate + Hexadecanal (R02464, EC 4.1.2.27). Catalysed by sphinganine-1-phosphate aldolase: sgpl1.
Sphinganine 1-phosphate => Sphinganine. Sphinganine 1-phosphate + H2O <=> Sphinganine + Orthophosphate (R06520, EC 3.1.3.4). Catalysed by phospholipid phosphatase: plpp1a (108874027), plpp2a (108875074), plpp3 (108879065), plpp2b (108881417), 108882249, 108883848, 108885421, ppap2d (108902655); sphingosine-1-phosphate phosphatase 1: 108895644, sgpp1b (108901642); sphingosine-1-phosphate phosphotase 2: sgpp2 (108888205).
Phytoceramide => Phytosphingosine. Phytoceramide + H2O <=> Fatty acid + Phytosphingosine (R06528, EC 3.5.1.23). Catalysed by acid ceramidase: 108893070, 108902599; neutral ceramidase: asah2.
N-Acylsphingosine => Ceramide 1-phosphate. ATP + N-Acylsphingosine <=> ADP + Ceramide 1-phosphate (R01495, EC 2.7.1.138). Catalysed by ceramide kinase: zgc:158263 (108876500), 108893773, cerk (108899840).
Ceramide 1-phosphate => N-Acylsphingosine. Ceramide 1-phosphate + H2O <=> N-Acylsphingosine + Orthophosphate (R06522, EC 3.1.3.4). Catalysed by phospholipid phosphatase: plpp1a, plpp2a, plpp3, plpp2b, 108882249, 108883848, 108885421, ppap2d; sphingosine-1-phosphate phosphatase 1: 108895644, sgpp1b; sphingosine-1-phosphate phosphotase 2: sgpp2.
Galactosylceramide => N-Acylsphingosine. Galactosylceramide + H2O <=> D-Galactose + N-Acylsphingosine (R03617, EC 3.2.1.46). Catalysed by galactosylceramidase: galcb (108897907).
Sphingomyelin => N-Acylsphingosine. Sphingomyelin + H2O <=> N-Acylsphingosine + Choline phosphate (R02541, EC 3.1.4.12). Catalysed by sphingomyelin phosphodiesterase: smpd1 (108893766); sphingomyelin phosphodiesterase 2: smpd2b (108873599); sphingomyelin phosphodiesterase 3: 108879803, smpd5 (108891590), smpd3 (108901974); sphingomyelin phosphodiesterase 4: smpd4 (108889750); ectonucleotide pyrophosphatase/phosphodiesterase family member 7: 108874399, 108876796, 108879314, zgc:153896 (108881862).
N-Acylsphingosine <=> Sphingomyelin. N-Acylsphingosine + Phosphatidylcholine <=> Sphingomyelin + 1,2-Diacyl-sn-glycerol (R08969, EC 2.7.8.27). Catalysed by sphingomyelin synthase / ceramide phosphoethanolamine synthase / phosphatidylethanolamine phospholipase C: 108874529, sgms2a (108888244), sgms1a (108897294).
N-Acylsphingosine => Ceramide phosphoethanolamine. Phosphatidylethanolamine + N-Acylsphingosine <=> Ceramide phosphoethanolamine + 1,2-Diacyl-sn-glycerol (R13541, EC 2.7.8.48). Catalysed by sphingomyelin synthase / ceramide phosphoethanolamine synthase / phosphatidylethanolamine phospholipase C: 108874529, sgms2a, sgms1a; ceramide phosphoethanolamine synthase / phosphatidylethanolamine phospholipase C: 108891120, 108901726.
Digalactosylceramide => Galactosylceramide. Digalactosylceramide + H2O <=> Galactosylceramide + D-Galactose (R04019, EC 3.2.1.22). Catalysed by alpha-galactosidase: gla (108895375).
Sulfatide => Galactosylceramide. Sulfatide + H2O <=> Galactosylceramide + Sulfate (R04856, EC 3.1.6.8). Catalysed by arylsulfatase A: arsa (108875162).
Digalactosylceramide => Digalactosylceramide sulfate. 3'-Phosphoadenylyl sulfate + Digalactosylceramide <=> Adenosine 3',5'-bisphosphate + Digalactosylceramide sulfate (R05105, EC 2.8.2.11). Catalysed by galactosylceramide sulfotransferase: gal3st1a, gal3st1b, 108885461, 108886078, 108898619.
Sphingosine => N-Acylsphingosine. Acyl-CoA + Sphingosine <=> CoA + N-Acylsphingosine (R01496, EC 2.3.1.291, 2.3.1.297, 2.3.1.298, 2.3.1.299). Catalysed by sphingoid base N-stearoyltransferase: cers1, 108888330; sphingoid base N-palmitoyltransferase: cers5, 108886075, cers6, 108889493; very-long-chain ceramide synthase: cers4a, 108883654, cers2b, cers2a; very-long-chain ceramide synthase / ultra-long-chain ceramide synthase: cers3b, cers3a.
Sphingosine => Psychosine. UDP-alpha-D-galactose + Sphingosine <=> UDP + Psychosine (R01928, EC 2.4.1.47). Catalysed by ceramide galactosyltransferase: ugt8.
Psychosine => Sphingosine. Psychosine + H2O <=> D-Galactose + Sphingosine (R13179, EC 3.2.1.46). Catalysed by galactosylceramidase: galcb.
Glucosylceramide => N-Acylsphingosine. Glucosylceramide + H2O <=> D-Glucose + N-Acylsphingosine (R01498, EC 3.2.1.45). Catalysed by glucosylceramidase: gba1 (108885920); non-lysosomal glucosylceramidase: gba2 (108903075).
Lactosylceramide => Glucosylceramide. Lactosylceramide + H2O <=> Glucosylceramide + D-Galactose (R03355, EC 3.2.1.23). Catalysed by beta-galactosidase: glb1 (108896517).
Lactosylceramide => Lactosylceramide sulfate. 3'-Phosphoadenylyl sulfate + Lactosylceramide <=> Adenosine 3',5'-bisphosphate + Lactosylceramide sulfate (R12960, EC 2.8.2.11). Catalysed by galactosylceramide sulfotransferase: gal3st1a, gal3st1b, 108885461, 108886078, 108898619.
Lactosylceramide sulfate => Lactosylceramide. Lactosylceramide sulfate + H2O <=> Lactosylceramide + Sulfate (R12961, EC 3.1.6.8). Catalysed by arylsulfatase A: arsa.
Lactosylceramide sulfate => Gangliotriaosylceramide-II3 sulfate. UDP-N-acetyl-D-galactosamine + Lactosylceramide sulfate <=> UDP + Gangliotriaosylceramide-II3 sulfate (R12962, EC 2.4.1.92). Catalysed by (N-Acetylneuraminyl)-galactosylglucosylceramide N-acetylgalactosaminyltransferase: b4galnt1a (108876488), b4galnt1b (108881464).
Gangliotriaosylceramide-II3 sulfate => Lactosylceramide sulfate. Gangliotriaosylceramide-II3 sulfate + H2O <=> Lactosylceramide sulfate + N-Acetyl-D-galactosamine (R12963, EC 3.2.1.52). Catalysed by hexosaminidase: hexb (108881245), hexa (108886290).
Sphingosine 1-phosphate => Sphingosine. Sphingosine 1-phosphate + H2O <=> Sphingosine + Orthophosphate (R06521, EC 3.1.3.4). Catalysed by phospholipid phosphatase: plpp1a, plpp2a, plpp3, plpp2b, 108882249, 108883848, 108885421, ppap2d; sphingosine-1-phosphate phosphatase 1: 108895644, sgpp1b; sphingosine-1-phosphate phosphotase 2: sgpp2.
GM4 => Galactosylceramide. Galactosylceramide + N-Acetylneuraminate <=> GM4 + H2O (R04018, EC 3.2.1.18). Catalysed by sialidase-1: neu1 (108890322); sialidase-2/3/4: 108875806, 108875919, 108875920, 108875921, neu3.1 (108893710), neu4 (108900865), 108900970, 108900972, 108900973, 108900974.
Globoside => alpha-D-Galactosyl-(1->4)-beta-D-galactosyl-(1->4)-beta-D-glucosyl-(1<->1)-ceramide. alpha-D-Galactosyl-(1->4)-beta-D-galactosyl-(1->4)-beta-D-glucosyl-(1<->1)-ceramide + N-Acetyl-D-galactosamine <=> Globoside + H2O (R04184, EC 3.2.1.52). Catalysed by hexosaminidase: hexb, hexa.
alpha-D-Galactosyl-(1->4)-beta-D-galactosyl-(1->4)-beta-D-glucosyl-(1<->1)-ceramide => Lactosylceramide. alpha-D-Galactosyl-(1->4)-beta-D-galactosyl-(1->4)-beta-D-glucosyl-(1<->1)-ceramide + H2O <=> D-Galactose + Lactosylceramide (R03618, EC 3.2.1.22). Catalysed by alpha-galactosidase: gla.
D-Galactosyl-N-acetyl-D-galactosaminyl-(N-acetylneuraminyl)-D-galactosyl-D-glucosylceramide => N-Acetyl-D-galactosaminyl-(N-acetylneuraminyl)-D-galactosyl-D-glucosylceramide. D-Galactosyl-N-acetyl-D-galactosaminyl-(N-acetylneuraminyl)-D-galactosyl-D-glucosylceramide + H2O <=> N-Acetyl-D-galactosaminyl-(N-acetylneuraminyl)-D-galactosyl-D-glucosylceramide + D-Galactose (R04633, EC 3.2.1.23). Catalysed by beta-galactosidase: glb1.
N-Acetyl-D-galactosaminyl-(N-acetylneuraminyl)-D-galactosyl-D-glucosylceramide => GM3. N-Acetyl-D-galactosaminyl-(N-acetylneuraminyl)-D-galactosyl-D-glucosylceramide + H2O <=> GM3 + N-Acetyl-D-galactosamine (R04586, EC 3.2.1.52). Catalysed by hexosaminidase: hexb, hexa.
GM3 => Lactosylceramide. Lactosylceramide + N-Acetylneuraminate <=> GM3 + H2O (R03491, EC 3.2.1.18). Catalysed by sialidase-1: neu1; sialidase-2/3/4: 108875806, 108875919, 108875920, 108875921, neu3.1, neu4, 108900970, 108900972, 108900973, 108900974.
GA1 => GA2. GA1 + H2O <=> GA2 + D-Galactose (R05112, EC 3.2.1.23). Catalysed by beta-galactosidase: glb1.
GA2 => Lactosylceramide. GA2 + H2O <=> Lactosylceramide + N-Acetyl-D-galactosamine (R03492, EC 3.2.1.52). Catalysed by hexosaminidase: hexb, hexa.
D-Glucosylsphingosine => Sphingosine. D-Glucosylsphingosine + H2O <=> D-Glucose + Sphingosine (R13178, EC 3.2.1.45). Catalysed by glucosylceramidase: gba1; non-lysosomal glucosylceramidase: gba2.

## Other genes on the map
psap (108872424): prosaposin isoform X1 [K12382]
sftpbb (108878595): surfactant protein Bb [K12382]
sftpba (108879870): prosaposin [K12382]
gm2a (108874585): ganglioside GM2 activator [K12383]

The pathway described above: Sphingolipid metabolism - Lates calcarifer (barramundi perch)
KEGG pathway lcf00600
Class: Metabolism > Lipid metabolism

## Modules complete in this genome
Lactosylceramide biosynthesis (M00066)
Sphingosine biosynthesis (M00099)
Sphingosine degradation (M00100)
Sulfoglycolipids biosynthesis, ceramide/1-alkyl-2-acylglycerol => sulfatide/seminolipid (M00067)
Ceramide biosynthesis (M00094)
